Cysteine biosynthesis in Oleidesulfovibrio alaskensis G20

Genome GCF_000012665.1 (Thermodesulfobacteriota); 4 of 8 orthologous groups present.

- MET3, Sulfate adenylyltransferase small subunit (COG2046; EC 2.7.7.4): DDE_RS10425 (WP_011368149.1, 427 aa)
  sulfate + ATP + H(+) = adenosine 5'-phosphosulfate + diphosphate
- CysH, Phosphoadenylyl sulfate (PAPS) reductase (COG0175; EC 1.8.4.8): DDE_RS08150 (WP_011367716.1, 228 aa)
  [thioredoxin]-disulfide + sulfite + adenosine 3',5'-bisphosphate + 2 H(+) = [thioredoxin]-dithiol + 3'-phosphoadenylyl sulfate
- CysE, Serine acetyltransferase (COG1045; EC 2.3.1.30): DDE_RS14150 (WP_011368837.1, 321 aa)
  L-serine + acetyl-CoA = O-acetyl-L-serine + CoA
- CysK, Cysteine synthase (COG0031; EC 2.5.1.47): DDE_RS14145 (WP_011368836.1, 309 aa)
  O-acetyl-L-serine + hydrogen sulfide = L-cysteine + acetate
Not found in this genome: CysN (COG2895), CysC (COG0529), CysJ (COG0369), CysI (COG0155)
